One subsystem of Minicystis-rosea (paromita98/RECONSTRUCTION-OF-GENOME-SCALE-METABOLIC-MODEL), a genome-scale metabolic model of Minicystis rosea: 3 reactions and 9 genes.

- 2 Acetyl-CoA ⇌ CoA + Acetoacetyl-CoA in the cytosol. Acetyl-CoA:acetyl-CoA C-acetyltransferase (EC 2.3.1.16, 2.3.1.9), encoded by NZ_CP016211_1_11582027_11580825 or NZ_CP016211_1_11746248_11747453 or NZ_CP016211_1_11976313_11975165 or NZ_CP016211_1_12117659_12118888 or NZ_CP016211_1_13986125_13987357 or NZ_CP016211_1_3589610_3588408 or NZ_CP016211_1_3790429_3789248.
- Acetyl-CoA + Butyryl-CoA ⇌ CoA + 3-Oxohexanoyl-CoA in the cytosol. butanoyl-CoA:acetyl-CoA C-butanoyltransferase (EC 2.3.1.16, 2.3.1.9), encoded by NZ_CP016211_1_11582027_11580759 or NZ_CP016211_1_11746263_11747450.
- NAD + (R)-3-Hydroxybutanoate ⇌ H+ + NADH + Acetoacetate in the cytosol. (R)-3-Hydroxybutanoate:NAD+ oxidoreductase (EC 1.1.1.30), no gene assigned.

Subsystem: ketolysis